Organism: Utricularia gibba
Source: MapMan bin assignment (PLAZA 5.0)

Genes assigned to this bin (1):
- unitig_749.g13180

MapMan bin: Phytohormone action > gibberellin > transport > multi-functional transporter (NPF3.1)
Identifier: 11.6.4.1
Parent bin: Phytohormone action > gibberellin > transport
